# Porphyrin metabolism - Streptomyces lydicus A02
KEGG pathway sld00860
Organism: Streptomyces lydicus A02 (Prokaryotes > Bacteria > Actinomycetota > Streptomyces)
Derived from the reference map by orthology, which does not show that the pathway is active here.
Class: Metabolism > Metabolism of cofactors and vitamins

Porphyrins are a group of chemical compounds with the backbone ring structure consisting of four linked pyrrole units. Metal complexes of porphyrins, as well as those of corrinoids with the one-carbon shorter ring structure, play important biological roles. They include iron-containing heme, magnesium-containing chlorophyll, nickel-containing coenzyme F430 and cobalt-containing cobamide (such as vitamin B12 coenzyme) as shown in this map.

Cobalamin biosynthesis, cobyrinate a,c-diamide => cobalamin (module M00122, complete in this genome):
(1) Cob(II)yrinate a,c diamide => Adenosyl cobyrinate a,c diamide. 2 ATP + 2 Cob(II)yrinate a,c diamide + [Reduced NADPH---hemoprotein reductase] <=> 2 Triphosphate + 2 Adenosyl cobyrinate a,c diamide + [Oxidized NADPH---hemoprotein reductase] (R12184, EC 2.5.1.17). Catalysed by cob(I)alamin adenosyltransferase: T261_2689; cob(I)alamin adenosyltransferase: T261_6291.
(2) Adenosyl cobyrinate a,c diamide => Adenosyl cobyrinate hexaamide. Adenosyl cobyrinate a,c diamide + 4 L-Glutamine + 4 ATP + 4 H2O <=> Adenosyl cobyrinate hexaamide + 4 L-Glutamate + 4 Orthophosphate + 4 ADP (R05225, EC 6.3.5.10). Catalysed by adenosylcobyric acid synthase: T261_6293.
(3) Adenosyl cobyrinate hexaamide => Adenosyl cobinamide. ATP + Adenosyl cobyrinate hexaamide + (R)-1-Aminopropan-2-ol <=> ADP + Orthophosphate + Adenosyl cobinamide (R07302, EC 6.3.1.10). Catalysed by adenosylcobinamide-phosphate synthase: T261_06531.
(4) Adenosyl cobinamide => Adenosyl cobinamide phosphate. Adenosyl cobinamide + ATP <=> Adenosyl cobinamide phosphate + ADP (R05221, EC 2.7.1.156). Catalysed by adenosylcobinamide kinase / adenosylcobinamide-phosphate guanylyltransferase: T261_6001. Alternatively: Adenosyl cobinamide + GTP <=> Adenosyl cobinamide phosphate + GDP (R06558, EC 2.7.1.156). Catalysed by adenosylcobinamide kinase / adenosylcobinamide-phosphate guanylyltransferase: T261_6001.
- Alternative to steps 3-4: Adenosyl cobyrinate hexaamide => Adenosyl cobinamide phosphate. Adenosyl cobyrinate hexaamide + D-1-Aminopropan-2-ol O-phosphate + ATP <=> Adenosyl cobinamide phosphate + ADP + Orthophosphate (R06529, EC 6.3.1.10). Catalysed by adenosylcobinamide-phosphate synthase: T261_06531.
(5) Adenosyl cobinamide phosphate => Adenosine-GDP-cobinamide. Adenosyl cobinamide phosphate + GTP <=> Adenosine-GDP-cobinamide + Diphosphate (R05222, EC 2.7.7.62). Catalysed by adenosylcobinamide kinase / adenosylcobinamide-phosphate guanylyltransferase: T261_6001.
(6) New starting compound: Dimethylbenzimidazole => N1-(5-Phospho-alpha-D-ribosyl)-5,6-dimethylbenzimidazole. Nicotinate D-ribonucleotide + Dimethylbenzimidazole <=> Nicotinate + N1-(5-Phospho-alpha-D-ribosyl)-5,6-dimethylbenzimidazole + H+ (R04148, EC 2.4.2.21). Catalysed by nicotinate-nucleotide--dimethylbenzimidazole phosphoribosyltransferase: T261_6694, T261_5999.
(7) N1-(5-Phospho-alpha-D-ribosyl)-5,6-dimethylbenzimidazole => alpha-Ribazole. N1-(5-Phospho-alpha-D-ribosyl)-5,6-dimethylbenzimidazole + H2O <=> alpha-Ribazole + Orthophosphate (R04594, EC 3.1.3.73). Catalysed by ribonuclease H / adenosylcobalamin/alpha-ribazole phosphatase: T261_5791.
(8) Adenosine-GDP-cobinamide + alpha-Ribazole => Cobamide coenzyme. Cobamide coenzyme + GMP <=> Adenosine-GDP-cobinamide + alpha-Ribazole (R05223, EC 2.7.8.26). Catalysed by adenosylcobinamide-GDP ribazoletransferase: T261_5996.

Heme biosynthesis, bacteria, glutamyl-tRNA => coproporphyrin III => heme (module M00926, complete in this genome):
(1) L-Glutamyl-tRNA(Glu) => (S)-4-Amino-5-oxopentanoate. L-Glutamyl-tRNA(Glu) + NADPH + H+ <=> (S)-4-Amino-5-oxopentanoate + tRNA(Glu) + NADP+ (R04109, EC 1.2.1.70). Catalysed by glutamyl-tRNA reductase: T261_4501.
(2) (S)-4-Amino-5-oxopentanoate => 5-Aminolevulinate. 5-Aminolevulinate <=> (S)-4-Amino-5-oxopentanoate (R02272, EC 5.4.3.8). Catalysed by glutamate-1-semialdehyde 2,1-aminomutase: T261_4531, T261_7986.
(3) 5-Aminolevulinate => Porphobilinogen. 2 5-Aminolevulinate <=> Porphobilinogen + 2 H2O (R00036, EC 4.2.1.24). Catalysed by porphobilinogen synthase: T261_4504.
(4) Porphobilinogen => Hydroxymethylbilane. 4 Porphobilinogen + H2O <=> Hydroxymethylbilane + 4 Ammonia (R00084, EC 2.5.1.61). Catalysed by hydroxymethylbilane synthase: T261_4502, T261_7363.
(5) Hydroxymethylbilane => Uroporphyrinogen III. Hydroxymethylbilane <=> Uroporphyrinogen III + H2O (R03165, EC 4.2.1.75). Catalysed by uroporphyrinogen-III synthase: T261_5143; uroporphyrinogen III methyltransferase / synthase: T261_4503.
(6) Uroporphyrinogen III => Coproporphyrinogen III. Uroporphyrinogen III <=> Coproporphyrinogen III + 4 CO2 (R03197, EC 4.1.1.37). Catalysed by uroporphyrinogen decarboxylase: T261_2034.
(7) Coproporphyrinogen III => Coproporphyrin III. Coproporphyrinogen III + 3 Oxygen <=> Coproporphyrin III + 3 Hydrogen peroxide (R04178, EC 1.3.3.15). Catalysed by protoporphyrinogen/coproporphyrinogen III oxidase: T261_2028.
(8) Coproporphyrin III => Fe-coproporphyrin III. Fe-coproporphyrin III + 2 H+ <=> Coproporphyrin III + Fe2+ (R11329, EC 4.99.1.9). Catalysed by protoporphyrin/coproporphyrin ferrochelatase: T261_2169.
(9) Fe-coproporphyrin III => Heme. Fe-coproporphyrin III + 2 Hydrogen peroxide <=> Heme + 2 CO2 + 4 H2O (R11522, EC 1.3.98.5). Catalysed by hydrogen peroxide-dependent heme synthase: T261_2027.

Siroheme biosynthesis, glutamyl-tRNA => siroheme (module M00846, complete in this genome):
(1) L-Glutamyl-tRNA(Glu) => (S)-4-Amino-5-oxopentanoate. Reaction R04109 (T261_4501), as in step 1 of module M00926.
(2) (S)-4-Amino-5-oxopentanoate => 5-Aminolevulinate. Reaction R02272 (T261_4531, T261_7986), as in step 2 of module M00926.
(3) 5-Aminolevulinate => Porphobilinogen. Reaction R00036 (T261_4504), as in step 3 of module M00926.
(4) Porphobilinogen => Hydroxymethylbilane. Reaction R00084 (T261_4502, T261_7363), as in step 4 of module M00926.
(5) Hydroxymethylbilane => Uroporphyrinogen III. Reaction R03165 (T261_5143, T261_4503), as in step 5 of module M00926.
(6) Uroporphyrinogen III => Precorrin 2. 2 S-Adenosyl-L-methionine + Uroporphyrinogen III <=> 2 S-Adenosyl-L-homocysteine + Precorrin 2 (R03194, EC 2.1.1.107). Catalysed by uroporphyrin-III C-methyltransferase / precorrin-2 dehydrogenase / sirohydrochlorin ferrochelatase: T261_6695; uroporphyrinogen III methyltransferase / synthase: T261_4503.
(7) Precorrin 2 => Sirohydrochlorin. Precorrin 2 + NAD+ <=> Sirohydrochlorin + NADH + H+ (R03947, EC 1.3.1.76). Catalysed by uroporphyrin-III C-methyltransferase / precorrin-2 dehydrogenase / sirohydrochlorin ferrochelatase: T261_6695.
(8) Sirohydrochlorin => Siroheme. Siroheme + 2 H+ <=> Fe2+ + Sirohydrochlorin (R02864, EC 4.99.1.4). Catalysed by uroporphyrin-III C-methyltransferase / precorrin-2 dehydrogenase / sirohydrochlorin ferrochelatase: T261_6695.

Cobalamin biosynthesis, anaerobic, uroporphyrinogen III => sirohydrochlorin => cobyrinate a,c-diamide (module M00924, partly present):
(1) Uroporphyrinogen III => Precorrin 2. Reaction R03194 (T261_6695, T261_4503), as in step 6 of module M00846.
(2) Precorrin 2 => Sirohydrochlorin. Reaction R03947 (T261_6695), as in step 7 of module M00846.
(3) Sirohydrochlorin => Cobalt-sirohydrochlorin. Sirohydrochlorin + Cobalt ion <=> Cobalt-sirohydrochlorin + 2 H+ (R05807, EC 4.99.1.3). Catalysed by sirohydrochlorin cobaltochelatase: T261_6288.
(4) Cobalt-sirohydrochlorin => Cobalt-factor III. Cobalt-sirohydrochlorin + S-Adenosyl-L-methionine <=> Cobalt-factor III + S-Adenosyl-L-homocysteine (R05808, EC 2.1.1.151). Catalysed by precorrin-2 C20-methyltransferase / precorrin-3B C17-methyltransferase: T261_4277.
(5) Cobalt-factor III => Cobalt-precorrin 4. Reaction R11580. No gene is listed for this step.
(6) Cobalt-precorrin 4 => Cobalt-precorrin 5A. Cobalt-precorrin 4 + S-Adenosyl-L-methionine <=> Cobalt-precorrin 5A + S-Adenosyl-L-homocysteine (R05810, EC 2.1.1.271). Catalysed by precorrin-4/cobalt-precorrin-4 C11-methyltransferase: T261_4271.
(7) Cobalt-precorrin 5A => Cobalt-precorrin 5B. Cobalt-precorrin 5A + H2O <=> Cobalt-precorrin 5B + Acetaldehyde (R07772, EC 3.7.1.12). Catalysed by cobalt-precorrin 5A hydrolase: T261_6289.
(8) Cobalt-precorrin 5B => Cobalt-precorrin 6. Cobalt-precorrin 5B + S-Adenosyl-L-methionine <=> Cobalt-precorrin 6 + S-Adenosyl-L-homocysteine (R07773, EC 2.1.1.195). Catalysed by cobalt-precorrin-5B (C1)-methyltransferase: T261_4274.
(9) Cobalt-precorrin 6 => Cobalt-dihydro-precorrin 6. Cobalt-precorrin 6 + NADH + H+ <=> Cobalt-dihydro-precorrin 6 + NAD+ (R05812, EC 1.3.1.106). Catalysed by precorrin-6A/cobalt-precorrin-6A reductase: T261_4275.
(10) Cobalt-dihydro-precorrin 6 => Cobalt-precorrin 7. Cobalt-dihydro-precorrin 6 + S-Adenosyl-L-methionine <=> Cobalt-precorrin 7 + S-Adenosyl-L-homocysteine + CO2 (R07774, EC 2.1.1.196). Catalysed by precorrin-6B C5,15-methyltransferase / cobalt-precorrin-6B C5,C15-methyltransferase: T261_6693, T261_4270.
(11) Cobalt-precorrin 7 => Cobalt-precorrin 8. Cobalt-precorrin 7 + S-Adenosyl-L-methionine <=> Cobalt-precorrin 8 + S-Adenosyl-L-homocysteine (R07775, EC 2.1.1.289). Catalysed by precorrin-6B C5,15-methyltransferase / cobalt-precorrin-6B C5,C15-methyltransferase: T261_6693, T261_4270.
(12) Cobalt-precorrin 8 <=> Cobyrinate (R05814, EC 5.4.99.60). Catalysed by precorrin-8X/cobalt-precorrin-8 methylmutase: T261_4278.
(13) Cobyrinate => Cob(II)yrinate a,c diamide. Cobyrinate + 2 L-Glutamine + 2 ATP + 2 H2O <=> Cob(II)yrinate a,c diamide + 2 L-Glutamate + 2 ADP + 2 Orthophosphate (R05815, EC 6.3.5.11). Catalysed by cobyrinic acid a,c-diamide synthase: T261_6290.

Cobalamin biosynthesis, aerobic, uroporphyrinogen III => precorrin 2 => cobyrinate a,c-diamide (module M00925, partly present):
(1) Uroporphyrinogen III => Precorrin 2. Reaction R03194 (T261_6695, T261_4503), as in step 6 of module M00846.
(2) Precorrin 2 => Precorrin 3A. S-Adenosyl-L-methionine + Precorrin 2 <=> S-Adenosyl-L-homocysteine + Precorrin 3A + H+ (R03948, EC 2.1.1.130). Catalysed by precorrin-2 C20-methyltransferase / precorrin-3B C17-methyltransferase: T261_4277.
(3) Precorrin 3A => Precorrin 3B. Precorrin 3A + Oxygen + NADH + H+ <=> Precorrin 3B + NAD+ + H2O (R05217, EC 1.14.13.83). Catalysed by precorrin-3B synthase: T261_4279.
(4) Precorrin 3B => Precorrin 4. S-Adenosyl-L-methionine + Precorrin 3B <=> S-Adenosyl-L-homocysteine + Precorrin 4 (R05180, EC 2.1.1.131). Catalysed by precorrin-2 C20-methyltransferase / precorrin-3B C17-methyltransferase: T261_4277.
(5) Precorrin 4 => Precorrin 5. S-Adenosyl-L-methionine + Precorrin 4 <=> S-Adenosyl-L-homocysteine + Precorrin 5 (R05181, EC 2.1.1.133). Catalysed by precorrin-4/cobalt-precorrin-4 C11-methyltransferase: T261_4271.
(6) Precorrin 5 => Precorrin 6X. Reaction R05219. No gene is listed for this step.
(7) Precorrin 6X => Precorrin 6Y. Precorrin 6Y + NADP+ <=> Precorrin 6X + NADPH + H+ (R05150, EC 1.3.1.54). Catalysed by precorrin-6A/cobalt-precorrin-6A reductase: T261_4275.
(8) Precorrin 6Y => Precorrin 8X. 2 S-Adenosyl-L-methionine + Precorrin 6Y <=> 2 S-Adenosyl-L-homocysteine + Precorrin 8X + CO2 (R05149, EC 2.1.1.132). Catalysed by precorrin-6B C5,15-methyltransferase / cobalt-precorrin-6B C5,C15-methyltransferase: T261_6693, T261_4270.
(9) Precorrin 8X <=> Hydrogenobyrinate (R05177, EC 5.4.99.61). Catalysed by precorrin-8X/cobalt-precorrin-8 methylmutase: T261_4278.
(10) Hydrogenobyrinate => Hydrogenobyrinate a,c diamide. Hydrogenobyrinate + 2 L-Glutamine + 2 ATP + 2 H2O <=> Hydrogenobyrinate a,c diamide + 2 Orthophosphate + 2 L-Glutamate + 2 ADP (R05224, EC 6.3.5.9). Catalysed by cobyrinic acid a,c-diamide synthase: T261_6290.
(11) Hydrogenobyrinate a,c diamide => Cob(II)yrinate a,c diamide. Hydrogenobyrinate a,c diamide + Cobalt ion + ATP + H2O <=> Cob(II)yrinate a,c diamide + Orthophosphate + ADP + H+ (R05227, EC 6.6.1.2). Catalysed by cobaltochelatase CobN: T261_4280.

Heme biosynthesis, plants and bacteria, glutamate => heme (module M00121, partly present):
(1) L-Glutamate => L-Glutamyl-tRNA(Glu). tRNA(Glu) + L-Glutamate + ATP <=> L-Glutamyl-tRNA(Glu) + Diphosphate + AMP (R05578, EC 6.1.1.17). Catalysed by glutamyl-tRNA synthetase: T261_2504.
(2) L-Glutamyl-tRNA(Glu) => (S)-4-Amino-5-oxopentanoate. Reaction R04109 (T261_4501), as in step 1 of module M00926.
(3) (S)-4-Amino-5-oxopentanoate => 5-Aminolevulinate. Reaction R02272 (T261_4531, T261_7986), as in step 2 of module M00926.
(4) 5-Aminolevulinate => Porphobilinogen. Reaction R00036 (T261_4504), as in step 3 of module M00926.
(5) Porphobilinogen => Hydroxymethylbilane. Reaction R00084 (T261_4502, T261_7363), as in step 4 of module M00926.
(6) Hydroxymethylbilane => Uroporphyrinogen III. Reaction R03165 (T261_5143, T261_4503), as in step 5 of module M00926.
(7) Uroporphyrinogen III => Coproporphyrinogen III. Reaction R03197 (T261_2034), as in step 6 of module M00926.
(8) Coproporphyrinogen III => Protoporphyrinogen IX. Reaction R03220 or R06895. No gene is listed for this step.
(9) Protoporphyrinogen IX => Protoporphyrin. Protoporphyrinogen IX + 3 Oxygen <=> Protoporphyrin + 3 Hydrogen peroxide (R03222, EC 1.3.3.4). Catalysed by protoporphyrinogen/coproporphyrinogen III oxidase: T261_2028.
(10) Protoporphyrin => Heme. Protoporphyrin + Fe2+ <=> Heme + 2 H+ (R00310, EC 4.98.1.1). Catalysed by protoporphyrin/coproporphyrin ferrochelatase: T261_2169.

Further reactions:
- Cob(I)yrinate a,c diamide => Adenosyl cobyrinate a,c diamide. Cob(I)yrinate a,c diamide + ATP <=> Adenosyl cobyrinate a,c diamide + Triphosphate (R05220, EC 2.5.1.17). Catalysed by cob(I)alamin adenosyltransferase: T261_2689; cob(I)alamin adenosyltransferase: T261_6291.
- Uroporphyrinogen I => Coproporphyrinogen I. Uroporphyrinogen I <=> Coproporphyrinogen I + 4 CO2 (R04972, EC 4.1.1.37). Catalysed by uroporphyrinogen decarboxylase: T261_2034.
- Protoporphyrin => Magnesium protoporphyrin. ATP + Protoporphyrin + Magnesium cation + H2O <=> ADP + Orthophosphate + Magnesium protoporphyrin + 2 H+ (R03877, EC 6.6.1.1). Catalysed by magnesium chelatase subunit D: T261_6292.
- Fe2+ => Fe3+. Oxygen + 4 Fe2+ + 4 H+ <=> 4 Fe3+ + 2 H2O (R00078, EC 1.16.3.1). Catalysed by bacterioferritin: T261_6053; multicopper oxidase: T261_5913.
- Biliverdin => Bilirubin. Bilirubin + Oxidised coenzyme F420-(gamma-Glu)n <=> Biliverdin + Reduced coenzyme F420-(gamma-Glu)n (R12481, EC 1.3.98.-). Catalysed by F420H(2)-dependent biliverdin reductase: T261_4379, T261_0885, T261_7014.
- Heme => Heme O. Heme + H2O + trans,trans-Farnesyl diphosphate <=> Heme O + Diphosphate (R07411, EC 2.5.1.141). Catalysed by heme o synthase: T261_6246.
- Heme O => Heme A. Heme O + H2O + 2 Acceptor <=> Heme A + 2 Reduced acceptor (R07412, EC 1.17.99.9). Catalysed by heme a synthase: T261_6249.
- Heme => Biliverdin + Fe2+. Heme + 6 Reduced ferredoxin + 3 Oxygen + 6 H+ <=> Biliverdin + Fe2+ + CO + 6 Oxidized ferredoxin + 3 H2O (R11579, EC 1.14.15.20). Catalysed by heme oxygenase (biliverdin-producing, ferredoxin): T261_5887.
- Cob(I)alamin => Cobamide coenzyme. ATP + Cob(I)alamin <=> Triphosphate + Cobamide coenzyme (R01492, EC 2.5.1.17). Catalysed by cob(I)alamin adenosyltransferase: T261_2689; cob(I)alamin adenosyltransferase: T261_6291.
- Cobinamide => Adenosyl cobinamide. ATP + Cobinamide <=> Triphosphate + Adenosyl cobinamide (R07268, EC 2.5.1.17). Catalysed by cob(I)alamin adenosyltransferase: T261_2689; cob(I)alamin adenosyltransferase: T261_6291.

Compounds on the reference map, across all species:
L-Glutamate; Heme; Glycine; L-Threonine; Cobamide coenzyme; 5-Aminolevulinate; Bilirubin; Biliverdin; Cytochrome c; Cob(II)alamin; Siroheme; Cob(I)alamin; Porphobilinogen; Aquacob(III)alamin; Hydroxymethylbilane; Uroporphyrinogen III; Protoporphyrinogen IX; Hemoglobin; Chlorophyllide; Protoporphyrin; Precorrin 2; Uroporphyrin III; 4,5-Dioxopentanoate; Cyanocobalamin; Protochlorophyllide; L-Glutamyl-tRNA(Glu); Transferrin[Fe(II)]2; Dimethylbenzimidazole; Transferrin[Fe(III)]2; (R)-1-Aminopropan-2-ol; Coproporphyrinogen III; Aminoimidazole ribotide; Magnesium protoporphyrin; (S)-4-Amino-5-oxopentanoate; D-1-Aminopropan-2-ol O-phosphate; Magnesium protoporphyrin monomethyl ester; N1-(5-Phospho-alpha-D-ribosyl)-5,6-dimethylbenzimidazole; Chlorophyll a; Chlorophyll b; Uroporphyrinogen I; Uroporphyrin I; Coproporphyrinogen I; Coproporphyrin I; Coproporphyrin III; Precorrin 3A; Cobyrinate; Cobinamide; alpha-Ribazole; Coenzyme F430; Sirohydrochlorin; Apoferritin; Apotransferrin; Oxyhemoglobin; Myoglobin; Cytochrome a; Catalase; Peroxidase; (3Z)-Phycocyanobilin; Bilirubin beta-diglucuronide; L-Urobilinogen; I-Urobilinogen; D-Urobilinogen; L-Urobilin; Urobilin; D-Urobilin; Pheophytin a; Bacteriopheophytin; (3Z)-Phycoerythrobilin; (3Z)-Phytochromobilin; Precorrin 6Y; Precorrin 6X; Hydrogenobyrinate; Precorrin 3B; Precorrin 4; Precorrin 8X; Precorrin 5; Hydrogenobyrinate a,c diamide; Cob(II)yrinate a,c diamide; Cob(I)yrinate a,c diamide; Adenosyl cobyrinate a,c diamide; Adenosyl cobyrinate hexaamide; Adenosyl cobinamide; Adenosyl cobinamide phosphate; Adenosine-GDP-cobinamide; Bacteriochlorophyll a; Bacteriochlorophyll b; Cobalt-sirohydrochlorin; Cobalt-precorrin 4; Cobalt-precorrin 6; Cobalt-dihydro-precorrin 6; Cobalt-precorrin 8; 15,16-Dihydrobiliverdin; 13(1)-Hydroxy-magnesium-protoporphyrin IX 13-monomethyl ester; 13(1)-Oxo-magnesium-protoporphyrin IX 13-monomethyl ester; Divinylprotochlorophyllide; Divinyl chlorophyllide a; Divinylchlorophyll a; Zn-Bacteriochlorophyll a; L-Threonine O-3-phosphate; Fe2+; Fe3+; Heme A; Heme O; Cobalt-precorrin 5A; Cobalt-precorrin 5B; Cobalt-precorrin 7; 7(1)-Hydroxychlorophyllide a; Chlorophyllide b; Cobalt-factor III; Pheophorbide a; Red chlorophyll catabolite; Pyropheophorbide a; Primary fluorescent chlorophyll catabolite; 7(1)-Hydroxychlorophyll a; 3-Vinylbacteriochlorophyllide a; 3-Hydroxyethylbacteriochlorophyllide a; 3-Hydroxyethylchlorophyllide a; Bacteriochlorophyllide a; Bacteriochlorophyllide b; 8-Ethyl-12-methyl-3-vinylbacteriochlorophyllide d; Bacteriochlorophyllide d; Bacteriochlorophyllide c; Bacteriochlorophyll d; Bacteriochlorophyll c; Ferritin; 5-Oxo-delta-bilirubin; Geranylgeranyl bacteriochlorophyllide a; Fe-coproporphyrin III; 8,12-Diethyl-3-vinylbacteriochlorophyllide d; 12-Ethyl-8-propyl-3-vinylbacteriochlorophyllide d; 12-Ethyl-8-isobutyl-3-vinylbacteriochlorophyllide d; 8-Ethyl-12-methylbacteriochlorophyllide d; 8,12-Diethylbacteriochlorophyllide d; 12-Ethyl-8-propylbacteriochlorophyllide d; 12-Ethyl-8-isobutylbacteriochlorophyllide d; Geranylgeranyl bacteriochlorophyllide b; Nickel-sirohydrochlorin; Nickel-sirohydrochlorin a,c-diamide; 15,17(3)-Seco-F430-17(3)-acid; Bacteriochlorophyllide e; Biliverdin-IX-delta; Biliverdin-IX-beta; 5-Hydroxybenzimidazole; 12,18-Didecarboxysiroheme; Dihydro-heme d1; Heme d1; 5-Methoxybenzimidazole; 5-Methoxy-6-methylbenzimidazole

Modules complete in this genome:
- Cobalamin biosynthesis, cobyrinate a,c-diamide => cobalamin (M00122)
- Siroheme biosynthesis, glutamyl-tRNA => siroheme (M00846)
- Heme biosynthesis, bacteria, glutamyl-tRNA => coproporphyrin III => heme (M00926)

Related pathways:
- Purine metabolism; Alanine, aspartate and glutamate metabolism; Glycine, serine and threonine metabolism; Riboflavin metabolism
